Non-homologous end-joining - Pseudofrankia inefficax
KEGG pathway fri03450
Organism: Pseudofrankia inefficax (Prokaryotes > Bacteria > Actinomycetota > Pseudofrankia)
Genes are placed on KEGG's reference pathway by orthology. The organism may not use every step.
Class: Genetic Information Processing > Replication and repair

[Genes]
FraEuI1c_0752: Ku protein [K10979]
FraEuI1c_4744: DNA polymerase LigD, ligase domain protein [K01971; EC 6.5.1.1]
FraEuI1c_0751: DNA polymerase LigD, polymerase domain protein [K01971; EC 6.5.1.1]
